Clusters of the STRING functional association network
Organism: Pristionchus pacificus

MAP kinase kinase kinase activity, and PHR domain: WBGene00275584, WBGene00276061, WBGene00278272, WBGene00280940, WBGene00091836, WBGene00102217, WBGene00102220, WBGene00102543, WBGene00105705, WBGene00111835
PHR domain , and SPRY domain: WBGene00276061, WBGene00278272, WBGene00102217, WBGene00102543, WBGene00111835
COPI-mediated anterograde transport, and Retrograde transport at the Trans-Golgi-Network: WBGene00202874, WBGene00202649, WBGene00203618, WBGene00272375, WBGene00272407, WBGene00272019, WBGene00273045, WBGene00272917, WBGene00273962, WBGene00274995, WBGene00276062, WBGene00275339, WBGene00275346, WBGene00276864, WBGene00278594, WBGene00278468, WBGene00281507, WBGene00281863, WBGene00281714, WBGene00281849, WBGene00282730, WBGene00089617, WBGene00090091, WBGene00090130, WBGene00090383, WBGene00091736, WBGene00091782, WBGene00091877, WBGene00092753, WBGene00093474, WBGene00093690, WBGene00093692, WBGene00094175, WBGene00094471, WBGene00094772, WBGene00094945, WBGene00095190, WBGene00095283, WBGene00095958, WBGene00098418, WBGene00099848, WBGene00101117, WBGene00101324, WBGene00101514, WBGene00103197, WBGene00104492, WBGene00105812, WBGene00106177, WBGene00107626, WBGene00107630, WBGene00108239, WBGene00108279, WBGene00111468, WBGene00112318, WBGene00113225, WBGene00113498, WBGene00114072, WBGene00114528, WBGene00115717, WBGene00117398
COPI-mediated anterograde transport: WBGene00202649, WBGene00203618, WBGene00272407, WBGene00272019, WBGene00273045, WBGene00272917, WBGene00273962, WBGene00275339, WBGene00276864, WBGene00278468, WBGene00281507, WBGene00281863, WBGene00281714, WBGene00282730, WBGene00090130, WBGene00091736, WBGene00091877, WBGene00093474, WBGene00093690, WBGene00093692, WBGene00094175, WBGene00094945, WBGene00095190, WBGene00095283, WBGene00098418, WBGene00099848, WBGene00101117, WBGene00103197, WBGene00108279, WBGene00111468, WBGene00114072, WBGene00115717
COPI-coated vesicle membrane, and emp24/gp25L/p24 family/GOLD: WBGene00202649, WBGene00272019, WBGene00272917, WBGene00273962, WBGene00281507, WBGene00281714, WBGene00282730, WBGene00091877, WBGene00093474, WBGene00094945, WBGene00095190, WBGene00095283, WBGene00098418, WBGene00101117, WBGene00103197, WBGene00108279
COPI vesicle coat, and Regulation of ARF protein signal transduction: WBGene00202649, WBGene00273962, WBGene00281507, WBGene00282730, WBGene00093474, WBGene00094945, WBGene00095283, WBGene00098418, WBGene00101117, WBGene00103197
COPI vesicle coat: WBGene00202649, WBGene00273962, WBGene00282730, WBGene00093474, WBGene00098418
Receptor-type tyrosine-protein phosphatases, and Peptidyl-tyrosine dephosphorylation: WBGene00275914, WBGene00090495, WBGene00097120, WBGene00098761, WBGene00098796
emp24/gp25L/p24 family/GOLD, and Vibrio cholerae infection: WBGene00272019, WBGene00272917, WBGene00281714, WBGene00091877, WBGene00108279
Vesicle fusion with Golgi apparatus, and Protein of unknown function (DUF1647): WBGene00272407, WBGene00273045, WBGene00090130, WBGene00091736, WBGene00093690, WBGene00093692, WBGene00094175, WBGene00099848, WBGene00111468, WBGene00114072, WBGene00115717
Vesicle fusion with Golgi apparatus, and Snare region anchored in the vesicle membrane C-terminus: WBGene00272407, WBGene00273045, WBGene00091736, WBGene00099848, WBGene00114072
Retrograde transport at the Trans-Golgi-Network: WBGene00202874, WBGene00272375, WBGene00274995, WBGene00275346, WBGene00278594, WBGene00281849, WBGene00089617, WBGene00090091, WBGene00090383, WBGene00091782, WBGene00092753, WBGene00094772, WBGene00095958, WBGene00101514, WBGene00104492, WBGene00105812, WBGene00106177, WBGene00107626, WBGene00107630, WBGene00108239, WBGene00112318, WBGene00113225, WBGene00113498, WBGene00114528, WBGene00117398
Retrograde transport at the Trans-Golgi-Network: WBGene00202874, WBGene00272375, WBGene00274995, WBGene00275346, WBGene00278594, WBGene00281849, WBGene00090383, WBGene00091782, WBGene00092753, WBGene00095958, WBGene00101514, WBGene00104492, WBGene00105812, WBGene00106177, WBGene00107626, WBGene00107630, WBGene00112318, WBGene00113498, WBGene00114528, WBGene00117398
Mixed, incl. Golgi transport complex, and SNARE complex disassembly: WBGene00202874, WBGene00272375, WBGene00274995, WBGene00278594, WBGene00281849, WBGene00091782, WBGene00095958, WBGene00101514, WBGene00104492, WBGene00105812, WBGene00106177, WBGene00112318, WBGene00113498, WBGene00114528
Golgi transport complex: WBGene00091782, WBGene00101514, WBGene00104492, WBGene00106177, WBGene00114528
SNARE complex disassembly, and Snare region anchored in the vesicle membrane C-terminus: WBGene00202874, WBGene00272375, WBGene00274995, WBGene00281849, WBGene00095958
GARP complex: WBGene00275346, WBGene00090383, WBGene00092753, WBGene00107630, WBGene00117398
Protein localization to Golgi apparatus, and Spermatid nucleus differentiation: WBGene00089617, WBGene00090091, WBGene00094772, WBGene00108239, WBGene00113225
COPII-mediated vesicle transport: WBGene00272133, WBGene00274254, WBGene00274400, WBGene00274790, WBGene00275294, WBGene00274791, WBGene00275388, WBGene00277114, WBGene00277732, WBGene00277294, WBGene00277123, WBGene00278602, WBGene00279808, WBGene00279858, WBGene00280372, WBGene00282286, WBGene00283331, WBGene00282287, WBGene00284030, WBGene00283564, WBGene00090229, WBGene00090839, WBGene00096469, WBGene00097382, WBGene00098765, WBGene00098991, WBGene00100202, WBGene00101096, WBGene00102446, WBGene00103135, WBGene00105677, WBGene00106708, WBGene00109987, WBGene00116520, WBGene00117553
Mixed, incl. Semaphorin domain, and CRMPs in Sema3A signaling: WBGene00272465, WBGene00278164, WBGene00278455, WBGene00090391, WBGene00090807, WBGene00098145, WBGene00099205, WBGene00102719, WBGene00102753, WBGene00104197, WBGene00105609, WBGene00106727
TRAPP complex: WBGene00272133, WBGene00274254, WBGene00274400, WBGene00274790, WBGene00275294, WBGene00274791, WBGene00277114, WBGene00277732, WBGene00282286, WBGene00283331, WBGene00283564, WBGene00090229, WBGene00096469, WBGene00097382, WBGene00100202
TRAPP complex: WBGene00272133, WBGene00274254, WBGene00274790, WBGene00275294, WBGene00277114, WBGene00282286, WBGene00283564, WBGene00090229, WBGene00096469, WBGene00100202
TRAPP complex: WBGene00272133, WBGene00275294, WBGene00277114, WBGene00283564, WBGene00090229
Semaphorin domain, and CUB domain: WBGene00090807, WBGene00098145, WBGene00102753, WBGene00105609, WBGene00106727
Cargo concentration in the ER: WBGene00275388, WBGene00277294, WBGene00278602, WBGene00279808, WBGene00279858, WBGene00090839, WBGene00098765, WBGene00098991, WBGene00101096, WBGene00103135, WBGene00105677, WBGene00106708, WBGene00109987, WBGene00116520, WBGene00117553
COPII vesicle coat: WBGene00275388, WBGene00279808, WBGene00279858, WBGene00090839, WBGene00098991, WBGene00101096, WBGene00103135, WBGene00106708, WBGene00109987, WBGene00116520
Vesicle cargo loading: WBGene00098991, WBGene00101096, WBGene00103135, WBGene00106708, WBGene00109987
Secretory granule maturation, and Autophagosome: WBGene00092132, WBGene00099806, WBGene00105408, WBGene00108312, WBGene00108416, WBGene00108486
Mixed, incl. Regulation of early endosome to late endosome transport, and Retromer complex: WBGene00273535, WBGene00275677, WBGene00275458, WBGene00275598, WBGene00277282, WBGene00277781, WBGene00280088, WBGene00281696, WBGene00094601, WBGene00097469, WBGene00099219, WBGene00101958, WBGene00114910, WBGene00116299, WBGene00117323, WBGene00118212
Mixed, incl. Retromer complex, and Endosome organization: WBGene00275677, WBGene00277282, WBGene00277781, WBGene00281696, WBGene00094601, WBGene00097469, WBGene00099219, WBGene00101958, WBGene00114910, WBGene00116299, WBGene00118212
Retromer complex, and Wnt protein secretion: WBGene00281696, WBGene00094601, WBGene00097469, WBGene00114910, WBGene00116299
Homeobox, and Deactivation of the beta-catenin transactivating complex: WBGene00203796, WBGene00204655, WBGene00205278, WBGene00272585, WBGene00273455, WBGene00274147, WBGene00276193, WBGene00276980, WBGene00277678, WBGene00278174, WBGene00277953, WBGene00278610, WBGene00281713, WBGene00089564, WBGene00089630, WBGene00090557, WBGene00090604, WBGene00091632, WBGene00092996, WBGene00095939, WBGene00096454, WBGene00096497, WBGene00096578, WBGene00100600, WBGene00102515, WBGene00104614, WBGene00106151, WBGene00108030, WBGene00108272, WBGene00109566, WBGene00195120, WBGene00109853, WBGene00110071, WBGene00111105, WBGene00111951, WBGene00112984, WBGene00115087, WBGene00115448, WBGene00115603, WBGene00116268, WBGene00116852, WBGene00116854, WBGene00116855, WBGene00117781, WBGene00118128, WBGene00118264, lin-39, sem-4
Deactivation of the beta-catenin transactivating complex, and Homeobox: WBGene00204655, WBGene00205278, WBGene00274147, WBGene00276193, WBGene00277678, WBGene00277953, WBGene00278610, WBGene00281713, WBGene00089564, WBGene00089630, WBGene00090604, WBGene00095939, WBGene00096454, WBGene00096578, WBGene00100600, WBGene00106151, WBGene00108030, WBGene00108272, WBGene00109566, WBGene00195120, WBGene00109853, WBGene00111105, WBGene00111951, WBGene00112984, WBGene00115087, WBGene00115448, WBGene00115603, WBGene00117781, WBGene00118128, WBGene00118264, lin-39, sem-4
Mixed, incl. Deactivation of the beta-catenin transactivating complex, and Found in Pit-Oct-Unc transcription factors: WBGene00274147, WBGene00277953, WBGene00278610, WBGene00089564, WBGene00089630, WBGene00090604, WBGene00095939, WBGene00096578, WBGene00100600, WBGene00108030, WBGene00108272, WBGene00111105, WBGene00111951, WBGene00112984, WBGene00115448, WBGene00117781, WBGene00118128, WBGene00118264, sem-4
Deactivation of the beta-catenin transactivating complex, and Found in Pit-Oct-Unc transcription factors: WBGene00274147, WBGene00277953, WBGene00089564, WBGene00090604, WBGene00096578, WBGene00108272, WBGene00111951, WBGene00117781, WBGene00118264, sem-4
Mesodermal cell differentiation, and Found in Pit-Oct-Unc transcription factors: WBGene00277953, WBGene00090604, WBGene00096578, WBGene00111951, WBGene00117781
Positive regulation of exit from mitosis, and Regulation of TP53 Activity through Association with Co-factors: WBGene00278610, WBGene00095939, WBGene00111105, WBGene00112984, WBGene00118128
Homeobox: WBGene00204655, WBGene00205278, WBGene00276193, WBGene00277678, WBGene00281713, WBGene00096454, WBGene00106151, WBGene00109566, WBGene00195120, WBGene00115087, lin-39
Mixed, incl. Positive regulation of mesodermal cell differentiation, and Signaling by NOTCH: WBGene00204655, WBGene00205278, WBGene00096454, WBGene00195120, lin-39
Paired box, and Homeobox: WBGene00203796, WBGene00272585, WBGene00273455, WBGene00276980, WBGene00090557, WBGene00091632, WBGene00092996, WBGene00102515, WBGene00110071, WBGene00116268, WBGene00116852, WBGene00116854, WBGene00116855
